Lipoprotein biosynthesis (diacylglyceryl transfer) in Inmirania thermothiophila

Class: Protein modification. Proteins placed by automatic annotation (unreviewed entries).

Member: phosphatidylglycerol--prolipoprotein diacylglyceryl transferase (EC 2.5.1.145). Genes: lgt (EDC57_0558, A0A3N1YB86)
  L-cysteinyl-[prolipoprotein] + a 1,2-diacyl-sn-glycero-3-phospho-(1'-sn-glycerol) = an S-1,2-diacyl-sn-glyceryl-L-cysteinyl-[prolipoprotein] + sn-glycerol 1-phosphate + H(+) [RHEA:56712]
